Organism: Sporosarcina globispora. Proteins placed by automatic annotation (unreviewed entries).

Member: glycine hydroxymethyltransferase (EC 2.1.2.1). Genes: glyA (AF332_04270, A0A0M0G8E8)
  (6R)-5,10-methylene-5,6,7,8-tetrahydrofolate + glycine + H2O = (6S)-5,6,7,8-tetrahydrofolate + L-serine [RHEA:15481]
Member: formate--tetrahydrofolate ligase (EC 6.3.4.3). Genes: fhs (AF332_11120, A0A0M0GD21)
  (6S)-5,6,7,8-tetrahydrofolate + formate + ATP = (6R)-10-formyltetrahydrofolate + ADP + phosphate [RHEA:20221]
Member: methenyltetrahydrofolate cyclohydrolase (EC 3.5.4.9); methylenetetrahydrofolate dehydrogenase (NADP(+)) (EC 1.5.1.5). Genes: folD (AF332_09955, A0A0M0GCF0), folD (AF332_12650, A0A0M0GCG1)
  (6R)-5,10-methenyltetrahydrofolate + H2O = (6R)-10-formyltetrahydrofolate + H(+) [RHEA:23700]
  (6R)-5,10-methylene-5,6,7,8-tetrahydrofolate + NADP(+) = (6R)-5,10-methenyltetrahydrofolate + NADPH [RHEA:22812]
Other members. Genes: AF332_17485 (A0A0M0GEY2)

Pathway: tetrahydrofolate interconversion (one-carbon metabolism) in Sporosarcina globispora.
